Serine biosynthesis in Grimontia hollisae FDAARGOS 111

Genome GCF_001558255.2 (Gammaproteobacteria); 4 of 4 orthologous groups present.

- SerA, Phosphoglycerate dehydrogenase (COG0111; EC 1.1.1.95): AL542_RS05215 (WP_005506567.1, 379 aa), AL542_RS06895 (WP_005501893.1, 409 aa), AL542_RS10920 (WP_005501120.1, 301 aa)
  (2R)-3-phosphoglycerate + NAD(+) = 3-phosphooxypyruvate + NADH + H(+)
- SerC, Phosphoserine aminotransferase (COG1932; EC 2.6.1.52): AL542_RS14880 (WP_005503262.1, 360 aa)
  (1) O-phospho-L-serine + 2-oxoglutarate = 3-phosphooxypyruvate + L-glutamate. (2) 4-(phosphooxy)-L-threonine + 2-oxoglutarate = (R)-3-hydroxy-2-oxo-4-phosphooxybutanoate + L-glutamate
- SerB, Phosphoserine phosphatase (COG0560; EC 3.1.3.3): AL542_RS12875 (WP_005503832.1, 321 aa)
  (1) O-phospho-L-serine + H2O = L-serine + phosphate. (2) O-phospho-D-serine + H2O = D-serine + phosphate
- GlyA, Glycine/serine hydroxymethyltransferase (COG0112; EC 2.1.2.1): AL542_RS13255 (WP_005503740.1, 416 aa)
  (6R)-5,10-methylene-5,6,7,8-tetrahydrofolate + glycine + H2O = (6S)-5,6,7,8-tetrahydrofolate + L-serine
